A KEGG organism pathway
Organism: Peribacillus frigoritolerans (Prokaryotes > Bacteria > Bacilli > Peribacillus)
Derived from the reference map by orthology, which does not show that the pathway is active here.

[Reaction sequence 1]
Step 1: alpha-D-Glucose => alpha-D-Glucose 6-phosphate. ATP + alpha-D-Glucose <=> ADP + alpha-D-Glucose 6-phosphate (R01786, EC 2.7.1.2). Catalysed by glucokinase: L8956_17060.
Step 2: alpha-D-Glucose 6-phosphate <=> D-Fructose 6-phosphate (R13199, EC 5.3.1.9). Catalysed by glucose-6-phosphate isomerase: L8956_24210.
Step 3: D-Fructose 6-phosphate => D-Fructose 1,6-bisphosphate. ATP + D-Fructose 6-phosphate <=> ADP + D-Fructose 1,6-bisphosphate (R00756, EC 2.7.1.11). Catalysed by 6-phosphofructokinase 1: pfkA (L8956_09690), pfkA (L8956_18820).
Step 4: D-Fructose 1,6-bisphosphate <=> Glycerone phosphate + D-Glyceraldehyde 3-phosphate (R01068, EC 4.1.2.13). Catalysed by fructose-bisphosphate aldolase, class II: L8956_05310, L8956_09700, L8956_25745.
Step 5: Glycerone phosphate <=> D-Glyceraldehyde 3-phosphate. D-Glyceraldehyde 3-phosphate <=> Glycerone phosphate (R01015, EC 5.3.1.1). Catalysed by triosephosphate isomerase (TIM): tpiA (L8956_24960).
Step 6: D-Glyceraldehyde 3-phosphate <=> 3-Phospho-D-glyceroyl phosphate. D-Glyceraldehyde 3-phosphate + Orthophosphate + NAD+ <=> 3-Phospho-D-glyceroyl phosphate + NADH + H+ (R01061, EC 1.2.1.12, 1.2.1.59). Catalysed by glyceraldehyde 3-phosphate dehydrogenase (phosphorylating): gap (L8956_24970); glyceraldehyde-3-phosphate dehydrogenase (NAD(P)+) (phosphorylating): L8956_18730. Alternatively: D-Glyceraldehyde 3-phosphate + Orthophosphate + NADP+ <=> 3-Phospho-D-glyceroyl phosphate + NADPH + H+ (R01063, EC 1.2.1.59). Catalysed by glyceraldehyde-3-phosphate dehydrogenase (NAD(P)+) (phosphorylating): L8956_18730.
Step 7: 3-Phospho-D-glyceroyl phosphate <=> 3-Phospho-D-glycerate. ATP + 3-Phospho-D-glycerate <=> ADP + 3-Phospho-D-glyceroyl phosphate (R01512, EC 2.7.2.3). Catalysed by phosphoglycerate kinase: L8956_24965.
Step 8: 3-Phospho-D-glycerate <=> 2-Phospho-D-glycerate. 2-Phospho-D-glycerate <=> 3-Phospho-D-glycerate (R01518, EC 5.4.2.11, 5.4.2.12). Catalysed by 2,3-bisphosphoglycerate-dependent phosphoglycerate mutase: L8956_15115; 2,3-bisphosphoglycerate-independent phosphoglycerate mutase: gpmI (L8956_24955).
Step 9: 2-Phospho-D-glycerate <=> Phosphoenolpyruvate. 2-Phospho-D-glycerate <=> Phosphoenolpyruvate + H2O (R00658, EC 4.2.1.11). Catalysed by enolase 1/2/3: eno (L8956_24950).
Step 10: Phosphoenolpyruvate => Pyruvate. ATP + Pyruvate <=> ADP + Phosphoenolpyruvate (R00200, EC 2.7.1.40). Catalysed by pyruvate kinase: pyk (L8956_18815).

[Reaction sequence 2]
Step 1: Oxaloacetate => Phosphoenolpyruvate. ATP + Oxaloacetate <=> ADP + Phosphoenolpyruvate + CO2 (R00341, EC 4.1.1.49). Catalysed by phosphoenolpyruvate carboxykinase (ATP): pckA (L8956_23510).
Step 2: Phosphoenolpyruvate <=> 2-Phospho-D-glycerate. Reaction R00658 (eno), as in step 9 of reaction sequence 1.
Step 3: 2-Phospho-D-glycerate <=> 3-Phospho-D-glycerate. Reaction R01518 (L8956_15115, gpmI), as in step 8 of reaction sequence 1.
Step 4: 3-Phospho-D-glycerate <=> 3-Phospho-D-glyceroyl phosphate. Reaction R01512 (L8956_24965), as in step 7 of reaction sequence 1.
Step 5: 3-Phospho-D-glyceroyl phosphate <=> D-Glyceraldehyde 3-phosphate. Reaction R01061 (gap, L8956_18730), as in step 6 of reaction sequence 1. Alternatively: Reaction R01063 (L8956_18730), as in step 6 of reaction sequence 1.
Step 6: D-Glyceraldehyde 3-phosphate <=> Glycerone phosphate. Reaction R01015 (tpiA), as in step 5 of reaction sequence 1.
Step 7: Glycerone phosphate + D-Glyceraldehyde 3-phosphate <=> D-Fructose 1,6-bisphosphate. Reaction R01068 (L8956_05310, L8956_09700, L8956_25745), as in step 4 of reaction sequence 1.
Step 8: D-Fructose 1,6-bisphosphate => D-Fructose 6-phosphate. D-Fructose 1,6-bisphosphate + H2O <=> D-Fructose 6-phosphate + Orthophosphate (R00762, EC 3.1.3.11). Catalysed by fructose-1,6-bisphosphatase II: glpX (L8956_25730).

[Reaction sequence 3]
Step 1: Pyruvate + Thiamin diphosphate => 2-(alpha-Hydroxyethyl)thiamine diphosphate. Pyruvate + Thiamin diphosphate <=> 2-(alpha-Hydroxyethyl)thiamine diphosphate + CO2 (R00014, EC 1.2.4.1). Catalysed by pyruvate dehydrogenase E1 component subunit alpha: pdhA (L8956_07580); pyruvate dehydrogenase E1 component subunit beta: L8956_07585.
Step 2: 2-(alpha-Hydroxyethyl)thiamine diphosphate + Enzyme N6-(lipoyl)lysine <=> [Dihydrolipoyllysine-residue acetyltransferase] S-acetyldihydrolipoyllysine + Thiamin diphosphate (R03270, EC 1.2.4.1). Catalysed by pyruvate dehydrogenase E1 component subunit alpha: pdhA; pyruvate dehydrogenase E1 component subunit beta: L8956_07585.
Step 3: [Dihydrolipoyllysine-residue acetyltransferase] S-acetyldihydrolipoyllysine <=> Acetyl-CoA + Enzyme N6-(dihydrolipoyl)lysine. Acetyl-CoA + Enzyme N6-(dihydrolipoyl)lysine <=> CoA + [Dihydrolipoyllysine-residue acetyltransferase] S-acetyldihydrolipoyllysine (R02569, EC 2.3.1.12). Catalysed by pyruvate dehydrogenase E2 component (dihydrolipoyllysine-residue acetyltransferase): L8956_07590, L8956_12525.
- Alternative to steps 1-3: Pyruvate => Acetyl-CoA. Pyruvate + CoA + NAD+ <=> Acetyl-CoA + CO2 + NADH + H+ (R00209, EC 1.2.1.104). Catalysed by pyruvate dehydrogenase E1 component subunit alpha: pdhA; pyruvate dehydrogenase E1 component subunit beta: L8956_07585; dihydrolipoyl dehydrogenase: lpdA (L8956_05730), lpdA (L8956_07595), lpdA (L8956_12530), lpdA (L8956_16745); pyruvate dehydrogenase E2 component (dihydrolipoyllysine-residue acetyltransferase): L8956_07590, L8956_12525. Alternatively: 2 Reduced ferredoxin + Acetyl-CoA + CO2 + 2 H+ <=> 2 Oxidized ferredoxin + Pyruvate + CoA (R01196, EC 1.2.7.11). Catalysed by 2-oxoglutarate/2-oxoacid ferredoxin oxidoreductase subunit alpha: L8956_08665; 2-oxoglutarate/2-oxoacid ferredoxin oxidoreductase subunit beta: L8956_08670.
Step 4: Enzyme N6-(dihydrolipoyl)lysine <=> Enzyme N6-(lipoyl)lysine. Enzyme N6-(dihydrolipoyl)lysine + NAD+ <=> Enzyme N6-(lipoyl)lysine + NADH + H+ (R07618, EC 1.8.1.4). Catalysed by dihydrolipoyl dehydrogenase: lpdA.

[Further reactions]
- alpha-D-Glucose <=> beta-D-Glucose (R01602, EC 5.1.3.3). Catalysed by aldose 1-epimerase: L8956_06915, L8956_14280.
- beta-D-Glucose => beta-D-Glucose 6-phosphate. ATP + beta-D-Glucose <=> ADP + beta-D-Glucose 6-phosphate (R01600, EC 2.7.1.2). Catalysed by glucokinase: L8956_17060.
- alpha-D-Glucose 6-phosphate <=> beta-D-Glucose 6-phosphate (R02739, EC 5.3.1.9). Catalysed by glucose-6-phosphate isomerase: L8956_24210.
- alpha-D-Glucose 6-phosphate <=> beta-D-Fructose 6-phosphate (R02740, EC 5.3.1.9). Catalysed by glucose-6-phosphate isomerase: L8956_24210.
- Acetate => Acetyl-CoA. ATP + Acetate + CoA <=> AMP + Diphosphate + Acetyl-CoA (R00235, EC 6.2.1.1). Catalysed by acetyl-CoA synthetase: L8956_19010, acsA (L8956_19070).
- Acetaldehyde <=> Acetate. Acetaldehyde + NAD+ + H2O <=> Acetate + NADH + H+ (R00710, EC 1.2.1.3). Catalysed by aldehyde dehydrogenase (NAD+): L8956_05470, L8956_06970, L8956_13560.
- (S)-Lactate <=> Pyruvate. (S)-Lactate + NAD+ <=> Pyruvate + NADH + H+ (R00703, EC 1.1.1.27). Catalysed by L-lactate dehydrogenase: L8956_09220.
- Ethanol <=> Acetaldehyde. Ethanol + NAD+ <=> Acetaldehyde + NADH + H+ (R00754, EC 1.1.1.1). Catalysed by S-(hydroxymethyl)glutathione dehydrogenase / alcohol dehydrogenase: L8956_04270; alcohol dehydrogenase, propanol-preferring: adhP (L8956_02520).
- D-Glucose 1-phosphate <=> alpha-D-Glucose 6-phosphate (R00959, EC 5.4.2.2). Catalysed by phosphoglucomutase: L8956_05060, L8956_13010.
- D-Glucose => alpha-D-Glucose 6-phosphate. Protein N(pi)-phospho-L-histidine + D-Glucose <=> Protein histidine + alpha-D-Glucose 6-phosphate (R02738, EC 2.7.1.199). Catalysed by sugar PTS system EIIA component: L8956_20855, L8956_22515; maltose/glucose PTS system EIICB component: L8956_21345; glucose PTS system EIICBA or EIICB component: ptsG (L8956_02165).
- Salicin => Salicin 6-phosphate. Protein N(pi)-phospho-L-histidine + Salicin <=> Protein histidine + Salicin 6-phosphate (R04394, EC 2.7.1.-). Catalysed by sugar PTS system EIIA component: L8956_20855, L8956_22515.
- Salicin 6-phosphate => beta-D-Glucose 6-phosphate. Salicin 6-phosphate + H2O <=> Salicyl alcohol + beta-D-Glucose 6-phosphate (R05134, EC 3.2.1.86). Catalysed by 6-phospho-beta-glucosidase: L8956_08790, L8956_15370; 6-phospho-beta-glucosidase: L8956_06835.
- Arbutin => Arbutin 6-phosphate. Protein N(pi)-phospho-L-histidine + Arbutin <=> Protein histidine + Arbutin 6-phosphate (R05132, EC 2.7.1.-). Catalysed by sugar PTS system EIIA component: L8956_20855, L8956_22515.
- Arbutin 6-phosphate => beta-D-Glucose 6-phosphate. Arbutin 6-phosphate + H2O <=> Hydroquinone + beta-D-Glucose 6-phosphate (R05133, EC 3.2.1.86). Catalysed by 6-phospho-beta-glucosidase: L8956_08790, L8956_15370; 6-phospho-beta-glucosidase: L8956_06835.

[Compounds on the reference map, across all species]
Pyruvate; Acetyl-CoA; D-Glucose; Acetate; Oxaloacetate; Thiamin diphosphate; Phosphoenolpyruvate; Acetaldehyde; D-Fructose 6-phosphate; D-Glucose 1-phosphate; Glycerone phosphate; D-Glyceraldehyde 3-phosphate; (S)-Lactate; 3-Phospho-D-glycerate; beta-D-Glucose; 3-Phospho-D-glyceroyl phosphate; alpha-D-Glucose; D-Fructose 1,6-bisphosphate; Ethanol; 2-Phospho-D-glycerate; alpha-D-Glucose 6-phosphate; 2,3-Bisphospho-D-glycerate; beta-D-Glucose 6-phosphate; Salicin; 2-(alpha-Hydroxyethyl)thiamine diphosphate; Arbutin; Arbutin 6-phosphate; Salicin 6-phosphate; Enzyme N6-(lipoyl)lysine; Enzyme N6-(dihydrolipoyl)lysine; [Dihydrolipoyllysine-residue acetyltransferase] S-acetyldihydrolipoyllysine

This pathway is Glycolysis / Gluconeogenesis - Peribacillus frigoritolerans.
KEGG pathway pfri00010
Class: Metabolism > Carbohydrate metabolism

Glycolysis is the process of converting glucose into pyruvate and generating small amounts of ATP (energy) and NADH (reducing power). It is a central pathway that produces important precursor metabolites: six-carbon compounds of glucose-6P and fructose-6P and three-carbon compounds of glycerone-P, glyceraldehyde-3P, glycerate-3P, phosphoenolpyruvate, and pyruvate. Acetyl-CoA, another important precursor metabolite, is produced by oxidative decarboxylation of pyruvate. When the enzyme genes of this pathway are examined in completely sequenced genomes, the reaction steps of three-carbon compounds from glycerone-P to pyruvate form a conserved core module, which is found in almost all organisms and which sometimes contains operon structures in bacterial genomes. Gluconeogenesis is a synthesis pathway of glucose from noncarbohydrate precursors. It is essentially a reversal of glycolysis with minor variations of alternative paths.

[Modules complete in this genome]
- Glycolysis, core module involving three-carbon compounds (M00002)
- Gluconeogenesis, oxaloacetate => fructose-6P (M00003)
- Glycolysis (Embden-Meyerhof pathway), glucose => pyruvate (M00001)
- Pyruvate oxidation, pyruvate => acetyl-CoA (M00307)

[Related pathways]
- Citrate cycle (TCA cycle); Pentose phosphate pathway; Starch and sucrose metabolism; Pyruvate metabolism; Propanoate metabolism; Carbon fixation by Calvin cycle
